MapMan bin: Photosynthesis > photophosphorylation > photosystem I > PS-I complex > component PsaL
Species: Daucus carota
Database: MapMan bin assignment (PLAZA 5.0)
Identifier: 1.1.4.2.12
Parent bin: Photosynthesis > photophosphorylation > photosystem I > PS-I complex

Genes assigned to this bin (2):
- DCAR_012704
- DCAR_018610
